# Glycine, serine and threonine metabolism - Anaplasma ovis
KEGG pathway aoh00260
Organism: Anaplasma ovis (Prokaryotes > Bacteria > Alphaproteobacteria > Anaplasma)
Projected from a reference pathway through KEGG orthologs, so not all of it need apply to this organism.
Class: Metabolism > Amino acid metabolism

[Reactions]
* L-Aspartate => 4-Phospho-L-aspartate. ATP + L-Aspartate <=> ADP + 4-Phospho-L-aspartate (R00480, EC 2.7.2.4). Catalysed by aspartate kinase: lysC (AOV_03695).
* 4-Phospho-L-aspartate => L-Aspartate 4-semialdehyde. L-Aspartate 4-semialdehyde + Orthophosphate + NADP+ <=> 4-Phospho-L-aspartate + NADPH + H+ (R02291, EC 1.2.1.11). Catalysed by aspartate-semialdehyde dehydrogenase: AOV_04770.
* Glycine <=> L-Serine. 5,10-Methylenetetrahydrofolate + Glycine + H2O <=> Tetrahydrofolate + L-Serine (R00945, EC 2.1.2.1). Catalysed by glycine hydroxymethyltransferase: glyA (AOV_00430).
* Dihydrolipoylprotein => Lipoylprotein. Dihydrolipoylprotein + NAD+ <=> Lipoylprotein + NADH + H+ (R03815, EC 1.8.1.4). Catalysed by dihydrolipoyl dehydrogenase: gor (AOV_00610), AOV_02845.
* Glycine => 5-Aminolevulinate. Succinyl-CoA + Glycine <=> 5-Aminolevulinate + CoA + CO2 (R00830, EC 2.3.1.37). Catalysed by 5-aminolevulinate synthase: hemA (AOV_05070).
* L-Serine => Phosphatidylserine. CDP-diacylglycerol + L-Serine <=> CMP + Phosphatidylserine (R01800, EC 2.7.8.8). Catalysed by CDP-diacylglycerol---serine O-phosphatidyltransferase: AOV_01565.
* 2-Phospho-D-glycerate <=> 3-Phospho-D-glycerate (R01518, EC 5.4.2.12). Catalysed by 2,3-bisphosphoglycerate-independent phosphoglycerate mutase: yibO (AOV_02860).
